Folate biosynthesis - Mycolicibacterium vaccae
KEGG pathway mvq00790
Organism: Mycolicibacterium vaccae (Prokaryotes > Bacteria > Actinomycetota > Mycolicibacterium)
Genes are placed on KEGG's reference pathway by orthology. The organism may not use every step.
Class: Metabolism > Metabolism of cofactors and vitamins

[Tetrahydrofolate biosynthesis, GTP => THF (module M00126, partly present)]
(1) GTP => Formamidopyrimidine nucleoside triphosphate. GTP + H2O <=> Formamidopyrimidine nucleoside triphosphate (R00428, EC 3.5.4.16). Catalysed by GTP cyclohydrolase IA: folE (MYVA_5263).
(2) Formamidopyrimidine nucleoside triphosphate => 2,5-Diaminopyrimidine nucleoside triphosphate. Formamidopyrimidine nucleoside triphosphate + H2O <=> 2,5-Diaminopyrimidine nucleoside triphosphate + Formate (R05046, EC 3.5.4.16). Catalysed by GTP cyclohydrolase IA: folE.
(3) 2,5-Diaminopyrimidine nucleoside triphosphate <=> 2,5-Diamino-6-(5'-triphosphoryl-3',4'-trihydroxy-2'-oxopentyl)-amino-4-oxopyrimidine (R05048, EC 3.5.4.16). Catalysed by GTP cyclohydrolase IA: folE.
(4) 2,5-Diamino-6-(5'-triphosphoryl-3',4'-trihydroxy-2'-oxopentyl)-amino-4-oxopyrimidine => 7,8-Dihydroneopterin 3'-triphosphate. 7,8-Dihydroneopterin 3'-triphosphate + H2O <=> 2,5-Diamino-6-(5'-triphosphoryl-3',4'-trihydroxy-2'-oxopentyl)-amino-4-oxopyrimidine (R04639, EC 3.5.4.16). Catalysed by GTP cyclohydrolase IA: folE.
(5) 7,8-Dihydroneopterin 3'-triphosphate => Dihydroneopterin phosphate. Reaction R04638. No gene is listed for this step.
(6) Dihydroneopterin phosphate => 7,8-Dihydroneopterin. Reaction R04621. No gene is listed for this step.
(7) 7,8-Dihydroneopterin => 6-(Hydroxymethyl)-7,8-dihydropterin. 7,8-Dihydroneopterin <=> Glycolaldehyde + 6-(Hydroxymethyl)-7,8-dihydropterin (R03504, EC 4.1.2.25). Catalysed by 7,8-dihydroneopterin aldolase/epimerase/oxygenase: folB (MYVA_5261).
(8) 6-(Hydroxymethyl)-7,8-dihydropterin => 6-Hydroxymethyl-7,8-dihydropterin diphosphate. ATP + 6-(Hydroxymethyl)-7,8-dihydropterin <=> AMP + 6-Hydroxymethyl-7,8-dihydropterin diphosphate (R03503, EC 2.7.6.3). Catalysed by 2-amino-4-hydroxy-6-hydroxymethyldihydropteridine diphosphokinase: folK (MYVA_5260).
(9) From the product of step 7: 6-(Hydroxymethyl)-7,8-dihydropterin => Dihydropteroate. 6-(Hydroxymethyl)-7,8-dihydropterin + 4-Aminobenzoate <=> Dihydropteroate + H2O (R03066, EC 2.5.1.15). Catalysed by dihydropteroate synthase: MYVA_4286, MYVA_5262.
(10) From the product of step 8: 6-Hydroxymethyl-7,8-dihydropterin diphosphate => Dihydropteroate. 6-Hydroxymethyl-7,8-dihydropterin diphosphate + 4-Aminobenzoate <=> Diphosphate + Dihydropteroate (R03067, EC 2.5.1.15). Catalysed by dihydropteroate synthase: MYVA_4286, MYVA_5262.
(11) Dihydropteroate => Dihydrofolate. ATP + Dihydropteroate + L-Glutamate <=> ADP + Orthophosphate + Dihydrofolate (R02237, EC 6.3.2.12, 6.3.2.17). Catalysed by dihydrofolate synthase / folylpolyglutamate synthase: MYVA_3780.
(12) Dihydrofolate <=> Tetrahydrofolate. Tetrahydrofolate + NAD+ <=> Dihydrofolate + NADH + H+ (R00936, EC 1.5.1.3). Catalysed by dihydrofolate reductase: MYVA_2258. Alternatively: Tetrahydrofolate + NADP+ <=> Dihydrofolate + NADPH + H+ (R00939, EC 1.5.1.3). Catalysed by dihydrofolate reductase: MYVA_2258.

[Molybdenum cofactor biosynthesis, GTP => molybdenum cofactor (module M00880, partly present)]
(1) GTP => (8S)-3',8-Cyclo-7,8-dihydroguanosine 5'-triphosphate. GTP + S-Adenosyl-L-methionine + Reduced acceptor <=> (8S)-3',8-Cyclo-7,8-dihydroguanosine 5'-triphosphate + 5'-Deoxyadenosine + L-Methionine + Acceptor (R09394, EC 4.1.99.22). Catalysed by GTP 3',8-cyclase: moaA (MYVA_4854).
(2) (8S)-3',8-Cyclo-7,8-dihydroguanosine 5'-triphosphate => Precursor Z. (8S)-3',8-Cyclo-7,8-dihydroguanosine 5'-triphosphate + H2O <=> Precursor Z + Diphosphate (R11372, EC 4.6.1.17). Catalysed by cyclic pyranopterin monophosphate synthase: moaC (MYVA_4860).
(3) Precursor Z => Molybdopterin. Precursor Z + 2 Thiocarboxy-[sulfur-carrier protein] <=> Molybdopterin + 2 Sulfur-carrier protein (R09395, EC 2.8.1.12). Catalysed by molybdopterin synthase catalytic subunit: moaE (MYVA_4858).
(4) Molybdopterin => Adenylated molybdopterin. Reaction R09726. No gene is listed for this step.
(5) Adenylated molybdopterin => Molybdoenzyme molybdenum cofactor. Adenylated molybdopterin + Molybdate <=> Molybdoenzyme molybdenum cofactor + AMP + H2O (R09735, EC 2.10.1.1). Catalysed by molybdopterin molybdotransferase: MYVA_0589, MYVA_4650.

[Further reactions]
* GTP => 2,5-Diamino-6-(5-phospho-D-ribosylamino)pyrimidin-4(3H)-one. GTP + 4 H2O <=> Formate + 2,5-Diamino-6-(5-phospho-D-ribosylamino)pyrimidin-4(3H)-one + 2 Orthophosphate (R00425, EC 3.5.4.25). Catalysed by 3,4-dihydroxy 2-butanone 4-phosphate synthase / GTP cyclohydrolase II: MYVA_2598.
* 7,8-Dihydroneopterin => 7,8-Dihydroxanthopterin. 7,8-Dihydroneopterin + Oxygen <=> 7,8-Dihydroxanthopterin + Formate + Glycolaldehyde (R11037, EC 1.13.11.81). Catalysed by 7,8-dihydroneopterin aldolase/epimerase/oxygenase: folB.
* 7,8-Dihydroneopterin <=> 7,8-Dihydromonapterin (R11073, EC 5.1.99.8). Catalysed by 7,8-dihydroneopterin aldolase/epimerase/oxygenase: folB.
* Dihydrofolate <=> Folate. Dihydrofolate + NAD+ <=> Folate + NADH + H+ (R02235, EC 1.5.1.3). Catalysed by dihydrofolate reductase: MYVA_2258.
* Folate => Tetrahydrofolate. Tetrahydrofolate + 2 NAD+ <=> Folate + 2 NADH + 2 H+ (R00937, EC 1.5.1.3). Catalysed by dihydrofolate reductase: MYVA_2258.
* Tetrahydrofolate <=> THF-L-glutamate. ATP + Tetrahydrofolate + L-Glutamate <=> ADP + Orthophosphate + THF-L-glutamate (R00942, EC 6.3.2.17). Catalysed by dihydrofolate synthase / folylpolyglutamate synthase: MYVA_3780.
* Folate => Tetrahydrofolate. Tetrahydrofolate + 2 NADP+ <=> Folate + 2 NADPH + 2 H+ (R00940, EC 1.5.1.3). Catalysed by dihydrofolate reductase: MYVA_2258.
* Dihydrofolate <=> Folate. Dihydrofolate + NADP+ <=> Folate + NADPH + H+ (R02236, EC 1.5.1.3). Catalysed by dihydrofolate reductase: MYVA_2258.
* 7,8-Dihydrobiopterin => Tetrahydrobiopterin. Tetrahydrobiopterin + NADP+ <=> 7,8-Dihydrobiopterin + NADPH + H+ (R11765, EC 1.5.1.3). Catalysed by dihydrofolate reductase: MYVA_2258.
* Molybdoenzyme molybdenum cofactor => Guanylyl molybdenum cofactor. Molybdoenzyme molybdenum cofactor + GTP <=> Guanylyl molybdenum cofactor + Diphosphate (R11581, EC 2.7.7.77). Catalysed by molybdenum cofactor guanylyltransferase: MYVA_3792.
* Chorismate => 4-Amino-4-deoxychorismate. Chorismate + L-Glutamine <=> 4-Amino-4-deoxychorismate + L-Glutamate (R01716, EC 2.6.1.85). Catalysed by para-aminobenzoate synthetase component II: MYVA_0019; para-aminobenzoate synthetase component I: MYVA_4628.
* 4-Amino-4-deoxychorismate => 4-Aminobenzoate. 4-Amino-4-deoxychorismate <=> 4-Aminobenzoate + Pyruvate (R05553, EC 4.1.3.38). Catalysed by 4-amino-4-deoxychorismate lyase: MYVA_5000.
* THF-polyglutamate <=> THF-polyglutamate. ATP + THF-polyglutamate(n) + L-Glutamate <=> ADP + Orthophosphate + THF-polyglutamate(n+1) (R04241, EC 6.3.2.17). Catalysed by dihydrofolate synthase / folylpolyglutamate synthase: MYVA_3780.
